Phosphatidylinositol phosphate biosynthesis in Chaetorhynchus papuensis

Class: Phospholipid metabolism. Proteins placed by automatic annotation (unreviewed entries).

Member: phosphatidylinositol-4,5-bisphosphate 3-kinase (EC 2.7.1.153); phosphatidylinositol 3-kinase (EC 2.7.1.137). Genes: Pik3cd (CHAPAP_R01831, A0A7K8INQ8)
  a 1,2-diacyl-sn-glycero-3-phospho-(1D-myo-inositol-4,5-bisphosphate) + ATP = a 1,2-diacyl-sn-glycero-3-phospho-(1D-myo-inositol-3,4,5-trisphosphate) + ADP + H(+) [RHEA:21292]
  a 1,2-diacyl-sn-glycero-3-phospho-(1D-myo-inositol) + ATP = a 1,2-diacyl-sn-glycero-3-phospho-(1D-myo-inositol-3-phosphate) + ADP + H(+) [RHEA:12709]
  1-octadecanoyl-2-(5Z,8Z,11Z,14Z)-eicosatetraenoyl-sn-glycero-3-phospho-1D-myo-inositol 4,5-bisphosphate + ATP = 1-octadecanoyl-2-(5Z,8Z,11Z,14Z-eicosatetraenoyl)-sn-glycero-3-phospho-(1D-myo-inositol 3,4,5-triphosphate) + ADP + H(+) [RHEA:43396]
